Organism: Proteiniborus MB09-C3, genome GCF_030263895.1 (Clostridia); 1 of 3 orthologous groups of one pathway present.

- LplA, Lipoate-protein ligase A (COG0095; EC 6.3.1.20): QO263_RS06800 (WP_285627971.1, 330 aa)
  L-lysyl-[lipoyl-carrier protein] + (R)-lipoate + ATP = N(6)-[(R)-lipoyl]-L-lysyl-[lipoyl-carrier protein] + AMP + diphosphate + H(+)
Not found in this genome: LipA (COG0320), LipB (COG0321)

Pathway or system: Lipoate biosynthesis.
